Hexose metabolism in Ruminococcus bromii

Class: Carbohydrate metabolism. Proteins placed by automatic annotation (unreviewed entries).

Member: aldose 1-epimerase (EC 5.1.3.3). Genes: mro (RBATCC27255_01108, A0A2N0US80)
  alpha-D-glucose = beta-D-glucose [RHEA:10264]
